Organism: Medicago truncatula
Source: MapMan bin assignment (PLAZA 5.0)

Lysine acetyltransferase (1):
Medtr7g073990

MapMan bin: Photosynthesis > photophosphorylation > photosystem II > photosynthetic acclimation > regulatory acetylation
Identifier: 1.1.1.5.2
Parent bin: Photosynthesis > photophosphorylation > photosystem II > photosynthetic acclimation
Child terms with annotated genes: Photosynthesis > photophosphorylation > photosystem II > photosynthetic acclimation > regulatory acetylation > lysine acetyltransferase (NSI) (1)
